Organism: Calditerrivibrio nitroreducens DSM 19672, genome GCF_000183405.1 (Deferribacterota); 1 of 4 orthologous groups of one pathway present.

- TamB, Autotransporter translocation and assembly protein TamB (COG2911): CALNI_RS10445 (WP_013452165.1, 1127 aa)
Not found in this genome: FhaC (COG2831), Hia (COG5295), EstA (COG5571)

Pathway or system: Type V secretion system.
